Oxidative phosphorylation - Chondrocystis sp. NIES-4102
KEGG pathway chon00190
Organism: Chondrocystis sp. NIES-4102 (Prokaryotes > Bacteria > Cyanobacteriota > Chondrocystis)
Genes are placed on KEGG's reference pathway by orthology. The organism may not use every step.
Class: Metabolism > Energy metabolism

Reactions
  Succinate + Quinone => Fumarate + Hydroquinone. Quinone + Succinate <=> Hydroquinone + Fumarate (R02164, EC 1.3.5.1). Catalysed by succinate dehydrogenase flavoprotein subunit: sdhA (NIES4102_36100); succinate dehydrogenase iron-sulfur subunit: sdhB (NIES4102_22200); succinate dehydrogenase cytochrome b subunit: NIES4102_38660.
  Ubiquinone + NADH + H+ => Ubiquinol + NAD+. Ubiquinone + NADH + H+ + 4 H+ <=> Ubiquinol + NAD+ + 4 H+ (R11945, EC 7.1.1.2). Catalysed by NAD(P)H-quinone oxidoreductase subunit 1: ndhA (NIES4102_20150); NAD(P)H-quinone oxidoreductase subunit 2: NIES4102_32500; NAD(P)H-quinone oxidoreductase subunit 3: ndhC (NIES4102_36350); NAD(P)H-quinone oxidoreductase subunit 4: ndhD2_1 (NIES4102_11780), NIES4102_11900, ndhD3 (NIES4102_17930), ndhD2_2 (NIES4102_25040), ndhD4 (NIES4102_28260); NAD(P)H-quinone oxidoreductase subunit 4L: ndhE (NIES4102_20180); NAD(P)H-quinone oxidoreductase subunit 5: ndhF1 (NIES4102_16370), NIES4102_17910, ndhF4 (NIES4102_28270); NAD(P)H-quinone oxidoreductase subunit 6: ndhG (NIES4102_20170); NAD(P)H-quinone oxidoreductase subunit H: NIES4102_21900; NAD(P)H-quinone oxidoreductase subunit I: ndhI (NIES4102_20160); NAD(P)H-quinone oxidoreductase subunit J: ndhJ (NIES4102_36330); NAD(P)H-quinone oxidoreductase subunit K: NIES4102_36340; NAD(P)H-quinone oxidoreductase subunit L: ndhL (NIES4102_15070); NAD(P)H-quinone oxidoreductase subunit M: NIES4102_21930; NAD(P)H-quinone oxidoreductase subunit N: NIES4102_03170.

Other genes on the map
  NIES4102_13590: FAD-dependent pyridine nucleotide-disulfide oxidoreductase [K03885; EC 1.6.5.9]
  ctaB (NIES4102_31030): cytochrome c oxidase folding protein [K02257; EC 2.5.1.141]
  NIES4102_19280: cytochrome c oxidase subunit III [K02276; EC 7.1.1.9]
  ctaEI (NIES4102_31070): cytochrome c oxidase subunit III [K02276; EC 7.1.1.9]
  ctaDII (NIES4102_19300): cytochrome oxidase II large subunit [K02274; EC 7.1.1.9]
  NIES4102_31060: cytochrome c oxidase subunit I [K02274; EC 7.1.1.9]
  ctaCII (NIES4102_19310): cytochrome c oxidase subunit II [K02275; EC 7.1.1.9]
  NIES4102_31050: cytochrome c oxidase subunit II [K02275; EC 7.1.1.9]
  NIES4102_31040: cytochrome oxidase assembly [K02259; EC 1.17.99.9]
  atpA (NIES4102_33740): ATP synthase F1 subunit alpha [K02111; EC 7.1.2.2, 7.2.2.1]
  NIES4102_32420: ATP synthase F1 subunit beta [K02112; EC 7.1.2.2, 7.2.2.1]
  NIES4102_33730: ATP synthase subunit c [K02115]
  NIES4102_33750: ATP synthase F1 subuint delta [K02113]
  atpE (NIES4102_32430): ATP synthase F1 subuint epsilon [K02114]
  NIES4102_33790: ATP synthase F0 subunit A [K02108]
  NIES4102_33760: ATP synthase F0 subunit B [K02109]
  NIES4102_33770: H+-transporting two-sector ATPase subunit B/B' [K02109]
  NIES4102_33780: F0F1 ATP synthase subunit C [K02110]
  ppa (NIES4102_21940): inorganic pyrophosphatase [K01507; EC 3.6.1.1]
  ppk1 (NIES4102_06410): polyphosphate kinase [K00937; EC 2.7.4.1]
  ppk2 (NIES4102_10730): polyphosphate kinase 2 [K22468; EC 2.7.4.34]

Modules complete in this genome
  NAD(P)H:quinone oxidoreductase, chloroplasts and cyanobacteria (M00145)
  Cytochrome c oxidase, prokaryotes (M00155)
  F-type ATPase, prokaryotes and chloroplasts (M00157)
